# Nitrotoluene degradation - Pseudomonas chlororaphis PA23
KEGG pathway pch00633
Organism: Pseudomonas chlororaphis PA23 (Prokaryotes > Bacteria > other Gammaproteobacteria > Pseudomonas)
Derived from the reference map by orthology, which does not show that the pathway is active here.
Class: Metabolism > Xenobiotics biodegradation and metabolism

[Reactions]
- Trinitrotoluene => 4-Hydroxylamino-2,6-dinitrotoluene. Trinitrotoluene + 2 NADPH + 2 H+ <=> 4-Hydroxylamino-2,6-dinitrotoluene + 2 NADP+ + H2O (R08014, EC 1.-.-.-). Catalysed by N-ethylmaleimide reductase: EY04_18465.
- Trinitrotoluene => 4-Hydroxylamino-2,6-dinitrotoluene. Trinitrotoluene + 2 NADH + 2 H+ <=> 4-Hydroxylamino-2,6-dinitrotoluene + 2 NAD+ + H2O (R08017, EC 1.-.-.-). Catalysed by N-ethylmaleimide reductase: EY04_18465.
- Trinitrotoluene => 2-Hydroxylamino-4,6-dinitrotoluene. Trinitrotoluene + 2 NADH + 2 H+ <=> 2-Hydroxylamino-4,6-dinitrotoluene + 2 NAD+ + H2O (R08042, EC 1.-.-.-). Catalysed by N-ethylmaleimide reductase: EY04_18465.
